Organism: Agromyces seonyuensis. Proteins placed by automatic annotation (unreviewed entries).

Sub-pathway: menaquinol from 1,4-dihydroxy-2-naphthoate
Step 1 of 2: 1,4-dihydroxy-2-naphthoate polyprenyltransferase (EC 2.5.1.74). Genes: menA (GB864_05900, A0A6I4NY50)
  an all-trans-polyprenyl diphosphate + 1,4-dihydroxy-2-naphthoate + H(+) = a 2-demethylmenaquinol + CO2 + diphosphate [RHEA:26478]
Step 2 of 2: demethylmenaquinone methyltransferase (EC 2.1.1.163). Genes: menG (GB864_16985, A0A6I4P8I7)
  a 2-demethylmenaquinol + S-adenosyl-L-methionine = a menaquinol + S-adenosyl-L-homocysteine + H(+) [RHEA:42640]

Not placed at a step:
Member: o-succinylbenzoate synthase (EC 4.2.1.113). Genes: menC (GB864_05860, A0A6I4P453)
  (1R,6R)-6-hydroxy-2-succinyl-cyclohexa-2,4-diene-1-carboxylate = 2-succinylbenzoate + H2O [RHEA:10196]
Member: 1,4-dihydroxy-2-naphthoyl-CoA synthase (EC 4.1.3.36). Genes: menB (GB864_05890, A0A6I4NUW1)
  2-succinylbenzoyl-CoA + H(+) = 1,4-dihydroxy-2-naphthoyl-CoA + H2O [RHEA:26562]
Other members. Genes: menC (GB864_17795, A0A6I4P5P4)

Pathway: menaquinone biosynthesis (quinol/quinone metabolism) in Agromyces seonyuensis.
